Pathway: Thiamine metabolism - Bacillus pacificus
KEGG pathway bpac00730
Organism: Bacillus pacificus (Prokaryotes > Bacteria > Bacilli > Bacillus)
The steps and any description are KEGG's general ones. This genome's genes are matched to them by orthology.
Only part of this genome's gene assignments is listed here.
Class: Metabolism > Metabolism of cofactors and vitamins

## Thiamine salvage pathway, HMP/HET => TMP (module M00899, complete in this genome)
1. 5-(2-Hydroxyethyl)-4-methylthiazole => 4-Methyl-5-(2-phosphooxyethyl)thiazole. ATP + 5-(2-Hydroxyethyl)-4-methylthiazole <=> ADP + 4-Methyl-5-(2-phosphooxyethyl)thiazole (R04448, EC 2.7.1.50). Catalysed by hydroxyethylthiazole kinase: thiM (LMD38_23975).
2. New starting compound: 4-Amino-5-hydroxymethyl-2-methylpyrimidine => 4-Amino-2-methyl-5-(phosphooxymethyl)pyrimidine. ATP + 4-Amino-5-hydroxymethyl-2-methylpyrimidine <=> ADP + 4-Amino-2-methyl-5-(phosphooxymethyl)pyrimidine (R03471, EC 2.7.1.49). Catalysed by hydroxymethylpyrimidine/phosphomethylpyrimidine kinase: thiD (LMD38_22265).
3. 4-Amino-2-methyl-5-(phosphooxymethyl)pyrimidine => 4-Amino-5-hydroxymethyl-2-methylpyrimidine diphosphate. ATP + 4-Amino-2-methyl-5-(phosphooxymethyl)pyrimidine <=> ADP + 4-Amino-5-hydroxymethyl-2-methylpyrimidine diphosphate (R04509, EC 2.7.4.7). Catalysed by hydroxymethylpyrimidine/phosphomethylpyrimidine kinase: thiD.
4. 4-Amino-5-hydroxymethyl-2-methylpyrimidine diphosphate + 4-Methyl-5-(2-phosphooxyethyl)thiazole => Thiamin monophosphate. 4-Amino-5-hydroxymethyl-2-methylpyrimidine diphosphate + 4-Methyl-5-(2-phosphooxyethyl)thiazole <=> Diphosphate + Thiamin monophosphate (R03223, EC 2.5.1.3). Catalysed by thiamine-phosphate pyrophosphorylase: thiE (LMD38_23970).

## Thiamine biosynthesis, prokaryotes, AIR (+ DXP/glycine) => TMP/TPP (module M00895, partly present)
1. Sulfur-carrier protein => Adenylyl-[sulfur-carrier protein]. Sulfur-carrier protein + ATP <=> Adenylyl-[sulfur-carrier protein] + Diphosphate (R07459, EC 2.7.7.73). Catalysed by sulfur carrier protein ThiS adenylyltransferase: thiF (LMD38_22270).
2. Adenylyl-[sulfur-carrier protein] => Thiocarboxy-[sulfur-carrier protein]. [Enzyme]-S-sulfanylcysteine + Adenylyl-[sulfur-carrier protein] + Reduced acceptor <=> AMP + Thiocarboxy-[sulfur-carrier protein] + [Enzyme]-cysteine + Acceptor (R07461, EC 2.8.1.4). Catalysed by tRNA uracil 4-sulfurtransferase: thiI (LMD38_03670).
3. New starting compound: Glycine => Iminoglycine. Glycine + Oxygen <=> Iminoglycine + Hydrogen peroxide (R07463, EC 1.4.3.19). Catalysed by glycine oxidase: thiO (LMD38_22285).
4. 1-Deoxy-D-xylulose 5-phosphate + Iminoglycine + Thiocarboxy-[sulfur-carrier protein] => 2-[(2R,5Z)-2-Carboxy-4-methylthiazol-5(2H)-ylidene]ethyl phosphate. 1-Deoxy-D-xylulose 5-phosphate + Iminoglycine + Thiocarboxy-[sulfur-carrier protein] <=> 2-[(2R,5Z)-2-Carboxy-4-methylthiazol-5(2H)-ylidene]ethyl phosphate + Sulfur-carrier protein + 2 H2O (R10247, EC 2.8.1.10). Catalysed by thiazole synthase: thiG (LMD38_22275).
5. 2-[(2R,5Z)-2-Carboxy-4-methylthiazol-5(2H)-ylidene]ethyl phosphate <=> 2-(2-Carboxy-4-methylthiazol-5-yl)ethyl phosphate (R09977, EC 5.3.99.10). Catalysed by thiazole tautomerase (transcriptional regulator TenI): tenI (LMD38_22290).
6. New starting compound: Aminoimidazole ribotide => 4-Amino-2-methyl-5-(phosphooxymethyl)pyrimidine. Aminoimidazole ribotide + S-Adenosyl-L-methionine <=> 4-Amino-2-methyl-5-(phosphooxymethyl)pyrimidine + 5'-Deoxyadenosine + L-Methionine + Formate + CO (R03472, EC 4.1.99.17). Catalysed by phosphomethylpyrimidine synthase: thiC (LMD38_00750).
7. 4-Amino-2-methyl-5-(phosphooxymethyl)pyrimidine => 4-Amino-5-hydroxymethyl-2-methylpyrimidine diphosphate. Reaction R04509 (thiD), as in step 3 of module M00899.
8. 4-Amino-5-hydroxymethyl-2-methylpyrimidine diphosphate + 2-(2-Carboxy-4-methylthiazol-5-yl)ethyl phosphate => Thiamin monophosphate. 4-Amino-5-hydroxymethyl-2-methylpyrimidine diphosphate + 2-(2-Carboxy-4-methylthiazol-5-yl)ethyl phosphate <=> Thiamin monophosphate + Diphosphate + CO2 (R10712, EC 2.5.1.3). Catalysed by thiamine-phosphate pyrophosphorylase: thiE.
9. Thiamin monophosphate => Thiamin diphosphate. Reaction R00617.

## Further reactions
  Thiamin monophosphate => Thiamine. Thiamin monophosphate + H2O <=> Thiamine + Orthophosphate (R02135, EC 3.1.3.1, 3.1.3.100). Catalysed by alkaline phosphatase: LMD38_05265, LMD38_12105; ribosome biogenesis GTPase / thiamine phosphate phosphatase: rsgA (LMD38_07820), rsgA (LMD38_16510).
  Thiamine => Thiamin diphosphate. ATP + Thiamine <=> AMP + Thiamin diphosphate (R00619, EC 2.7.6.2). Catalysed by thiamine pyrophosphokinase: LMD38_07830.
  Thiamin diphosphate => Thiamin monophosphate. Thiamin diphosphate + H2O <=> Thiamin monophosphate + Orthophosphate (R00615, EC 3.6.1.-). Catalysed by ribosome biogenesis GTPase / thiamine phosphate phosphatase: rsgA.
  Thiamin diphosphate => Thiamin triphosphate. Thiamin diphosphate + ADP <=> Thiamin triphosphate + AMP (R11319, EC 2.7.4.3). Catalysed by adenylate kinase: LMD38_25500.
  Thiamine => 4-Amino-5-hydroxymethyl-2-methylpyrimidine + 5-(2-Hydroxyethyl)-4-methylthiazole. Thiamine + H2O <=> 4-Amino-5-hydroxymethyl-2-methylpyrimidine + 5-(2-Hydroxyethyl)-4-methylthiazole + H+ (R02133, EC 3.5.99.2). Catalysed by thiaminase (transcriptional activator TenA): tenA (LMD38_14035), tenA (LMD38_22310).
  N-Formyl-4-amino-5-aminomethyl-2-methylpyrimidine => 4-Amino-5-aminomethyl-2-methylpyrimidine. N-Formyl-4-amino-5-aminomethyl-2-methylpyrimidine + H2O <=> 4-Amino-5-aminomethyl-2-methylpyrimidine + Formate (R11313, EC 3.5.1.-). Catalysed by formylaminopyrimidine deformylase: LMD38_23675.
  4-Amino-5-aminomethyl-2-methylpyrimidine => 4-Amino-5-hydroxymethyl-2-methylpyrimidine. 4-Amino-5-aminomethyl-2-methylpyrimidine + H2O <=> 4-Amino-5-hydroxymethyl-2-methylpyrimidine + Ammonia (R09993, EC 3.5.99.2). Catalysed by thiaminase (transcriptional activator TenA): tenA.
  D-Glyceraldehyde 3-phosphate + Pyruvate => 1-Deoxy-D-xylulose 5-phosphate. Pyruvate + D-Glyceraldehyde 3-phosphate <=> 1-Deoxy-D-xylulose 5-phosphate + CO2 (R05636, EC 2.2.1.7). Catalysed by 1-deoxy-D-xylulose-5-phosphate synthase: dxs (LMD38_06100).
  [Enzyme]-cysteine + L-Cysteine => [Enzyme]-S-sulfanylcysteine. [Enzyme]-cysteine + L-Cysteine <=> [Enzyme]-S-sulfanylcysteine + L-Alanine (R07460, EC 2.8.1.7). Catalysed by cysteine desulfurase: LMD38_03665, LMD38_04855, LMD38_05020.

## Modules complete in this genome
  Thiamine salvage pathway, HMP/HET => TMP (M00899)
